Galactose metabolism in Streptomyces sviceus ATCC 29083

Class: Carbohydrate metabolism. Proteins placed by automatic annotation (unreviewed entries).

Member: galactokinase (EC 2.7.1.6). Genes: galK (SSEG_10928, D6XBP8)
  alpha-D-galactose + ATP = alpha-D-galactose 1-phosphate + ADP + H(+) [RHEA:13553]
Member: UDP-glucose--hexose-1-phosphate uridylyltransferase (EC 2.7.7.12). Genes: SSEG_10930 (D6XBQ0)
  alpha-D-galactose 1-phosphate + UDP-alpha-D-glucose = alpha-D-glucose 1-phosphate + UDP-alpha-D-galactose [RHEA:13989]
Member: UDP-glucose 4-epimerase (EC 5.1.3.2). Genes: SSEG_02509 (B5HSX4), SSEG_06094 (B5I3Z1), SSEG_07850 (B5I841), SSEG_10929 (D6XBP9)
  UDP-alpha-D-glucose = UDP-alpha-D-galactose [RHEA:22168]
